Organism: Rattus norvegicus (translated from human by orthology)

Regulation collected from pathway and interaction resources:
- A6HC66 regulates transcription of [this gene product] [HTRIdb; PMID 19828020]

Target: Slc50a1
Identifier: A0A8I5ZYT4